# Cell wall organisation > hemicellulose > xylan

Organism: Brassica oleracea
Source: MapMan bin assignment (PLAZA 5.0)

Cell wall organisation > hemicellulose > xylan > biosynthesis (37):
- BolC1t00183H
- BolC1t00512H
- BolC1t04519H
- BolC1t05634H
- BolC2t09892H
- BolC3t13730H
- BolC3t16088H
- BolC3t16486H
- BolC3t18780H
- BolC3t19670H
- BolC3t19691H
- BolC3t20968H
- BolC4t22679H
- BolC4t23843H
- BolC4t27252H
- BolC4t28066H
- BolC5t29756H
- BolC5t30473H
- BolC5t30731H
- BolC5t34754H
- BolC6t38004H
- BolC6t39472H
- BolC7t42273H
- BolC7t42279H
- BolC7t42524H
- BolC7t42967H
- BolC7t44247H
- BolC7t45108H
- BolC8t48879H
- BolC8t49557H
- BolC8t49725H
- BolC8t51322H
- BolC8t52499H
- BolC8t52833H
- BolC9t53310H
- BolC9t55344H
- BolC9t58240H

Cell wall organisation > hemicellulose > xylan > modification and degradation (26):
- BolC4t28318H
- BolC5t32522H
- BolC3t12594H
- BolC5t34367H
- BolC2t09110H
- BolC3t12616H
- BolC4t23041H
- BolC3t15063H
- BolC7t43506H
- BolC2t06019H
- BolC4t28164H
- BolC5t29517H
- BolC1t05603H
- BolC8t48934H
- BolC6t39619H
- BolC4t22330H
- BolC9t55197H
- BolC3t14895H
- BolC5t34728H
- BolC6t36366H
- BolC4t23040H
- BolC8t52449H
- BolC8t50752H
- BolC9t56678H
- BolC3t14616H
- BolC6t37497H

Identifier: 21.2.2
Parent bin: Cell wall organisation > hemicellulose
Child terms with annotated genes: Cell wall organisation > hemicellulose > xylan > biosynthesis (37); Cell wall organisation > hemicellulose > xylan > modification and degradation (26)
